# Vesicle trafficking > post-Golgi trafficking > vesicle tethering > TRAPP-III-complex-specific components

Organism: Davidia involucrata
Source: MapMan bin assignment (PLAZA 5.0)

Vesicle trafficking > post-Golgi trafficking > vesicle tethering > TRAPP-III-complex-specific components > component TRAPPC8/TRS85 (2):
- Dinv12347
- Dinv31774

Vesicle trafficking > post-Golgi trafficking > vesicle tethering > TRAPP-III-complex-specific components > component TRAPPC11 (1):
Dinv40218

Vesicle trafficking > post-Golgi trafficking > vesicle tethering > TRAPP-III-complex-specific components > component TRAPPC12 (2):
Dinv16313 Dinv00937

Identifier: 22.3.4.7
Parent bin: Vesicle trafficking > post-Golgi trafficking > vesicle tethering
Child terms with annotated genes: Vesicle trafficking > post-Golgi trafficking > vesicle tethering > TRAPP-III-complex-specific components > component TRAPPC8/TRS85 (2); Vesicle trafficking > post-Golgi trafficking > vesicle tethering > TRAPP-III-complex-specific components > component TRAPPC11 (1); Vesicle trafficking > post-Golgi trafficking > vesicle tethering > TRAPP-III-complex-specific components > component TRAPPC12 (2)
